Organism: Lactuca sativa
Source: MapMan bin assignment (PLAZA 5.0)

Genes assigned to this bin (7):
Lsat_1_v5_gn_1_59680, Lsat_1_v5_gn_1_68240, Lsat_1_v5_gn_2_101461, Lsat_1_v5_gn_5_32541, Lsat_1_v5_gn_6_36980, Lsat_1_v5_gn_7_40621, Lsat_1_v5_gn_8_93781

MapMan bin: Chromatin organisation > post-translational histone modification > histone phosphorylation > protein kinase (MLK)
Identifier: 12.3.5.2
Parent bin: Chromatin organisation > post-translational histone modification > histone phosphorylation
